One subsystem of EMBL GEMs Lactobacillus paralimentarius DSM 13961 JCM 10707, a genome-scale metabolic model of Lactobacillus paralimentarius DSM 13961 JCM 10707: 8 reactions and 6 genes.
The model file names no subsystems; reactions are grouped by the subsystem or pathway that their identifiers have in BiGG, VMH, KEGG or MetaCyc, so a group may be only a fragment of its pathway.

1. Deoxycytidine kinase, EC 2.7.1.145, 2.7.1.213, 2.7.1.74
   ATP + Deoxycytidine → ADP + DCMP + H+  (cytosol)
   Genes: WP_054643134.1

2. NAD kinase  GTP, EC 2.7.1.23
   GTP + NAD+ → GDP + H+ + NADP+  (cytosol)
   Genes: ACI6PB_RS03505 [WP_025084616_1]

3. NAD kinase  dATP, EC 2.7.1.23
   DATP + NAD+ → DADP + H+ + NADP+  (cytosol)
   Genes: ACI6PB_RS03505 [WP_025084616_1]

4. NAD kinase  dGTP, EC 2.7.1.23
   DGTP + NAD+ → DGDP + H+ + NADP+  (cytosol)
   Genes: ACI6PB_RS03505 [WP_025084616_1]

5. NAD kinase  dCTP, EC 2.7.1.23
   DCTP + NAD+ → DCDP + H+ + NADP+  (cytosol)
   Genes: ACI6PB_RS03505 [WP_025084616_1]

6. NAD kinase  dTTP, EC 2.7.1.23
   DTTP + NAD+ → DTDP + H+ + NADP+  (cytosol)
   Genes: ACI6PB_RS03505 [WP_025084616_1]

7. Phosphoribosylformylglycinamidine synthase, EC 6.3.5.3
   ATP + N2-Formyl-N1-(5-phospho-D-ribosyl)glycinamide + L-Glutamine + H2O → ADP + 2-(Formamido)-N1-(5-phospho-D-ribosyl)acetamidine + L-Glutamate + 2 H+ + Phosphate  (cytosol)
   Genes: WP_054641943.1 and WP_054641944.1 and WP_056968305.1

8. Phosphoribosylaminoimidazole synthetase, EC 6.3.3.1
   ATP + 2-(Formamido)-N1-(5-phospho-D-ribosyl)acetamidine → ADP + 5-amino-1-(5-phospho-D-ribosyl)imidazole + H+ + Phosphate  (cytosol)
   Genes: WP_054641942.1

Subsystem: Nucleotides and nucleic acids